TRNA-queuosine biosynthesis in Streptococcus canis

Class: tRNA modification. Proteins placed by automatic annotation (unreviewed entries).

Member: tRNA-guanosine(34) preQ1 transglycosylase (EC 2.4.2.29). Genes: tgt (FMV2238Y02_18070, A0A3P5Y815)
  7-aminomethyl-7-carbaguanine + guanosine(34) in tRNA = 7-aminomethyl-7-carbaguanosine(34) in tRNA + guanine [RHEA:24104]
Member: S-adenosylmethionine:tRNA ribosyltransferase-isomerase (EC 2.4.99.17). Genes: queA (FMV2238Y02_13000, A0A3P5XQ12)
  7-aminomethyl-7-carbaguanosine(34) in tRNA + S-adenosyl-L-methionine = epoxyqueuosine(34) in tRNA + adenine + L-methionine + 2 H(+) [RHEA:32155]
Member: epoxyqueuosine reductase (EC 1.17.99.6). Genes: queH (FMV2238Y02_17900, A0A3P5XRF5)
  epoxyqueuosine(34) in tRNA + AH2 = queuosine(34) in tRNA + A + H2O [RHEA:32159]
